Organism: Arabis nemorensis. Proteins placed by automatic annotation (unreviewed entries).

Sub-pathway: phosphatidylethanolamine from CDP-diacylglycerol
Step 1 of 2: CDP-diacylglycerol--serine O-phosphatidyltransferase (EC 2.7.8.8). Genes: ANE_LOCUS1847 (A0A565AQT7)
  a CDP-1,2-diacyl-sn-glycerol + L-serine = a 1,2-diacyl-sn-glycero-3-phospho-L-serine + CMP + H(+) [RHEA:16913]
Step 2 of 2: phosphatidylserine decarboxylase (EC 4.1.1.65). Genes: ANE_LOCUS3842 (A0A565AVL1), PSD2 (ANE_LOCUS21895, A0A565CD47), PSD2 (ANE_LOCUS26561, A0A565CR74)
  a 1,2-diacyl-sn-glycero-3-phospho-L-serine + H(+) = a 1,2-diacyl-sn-glycero-3-phosphoethanolamine + CO2 [RHEA:20828]

Sub-pathway: phosphatidylethanolamine from ethanolamine
Step 2 of 3: ethanolamine-phosphate cytidylyltransferase (EC 2.7.7.14). Genes: ANE_LOCUS13075 (A0A565BLY5)
  phosphoethanolamine + CTP + H(+) = CDP-ethanolamine + diphosphate [RHEA:24592]

Pathway: phosphatidylethanolamine biosynthesis (phospholipid metabolism) in Arabis nemorensis.
